A KEGG organism pathway
Organism: Pirellula staleyi (Prokaryotes > Bacteria > Planctomycetota > Pirellula)
The steps and any description are KEGG's general ones. This genome's genes are matched to them by orthology.

Reactions:
- L-Tyrosine <=> 3-(4-Hydroxyphenyl)pyruvate. L-Tyrosine + 2-Oxoglutarate <=> 3-(4-Hydroxyphenyl)pyruvate + L-Glutamate (R00734, EC 2.6.1.1, 2.6.1.9). Catalysed by aspartate aminotransferase: Psta_4235; aspartate aminotransferase: Psta_3019; histidinol-phosphate aminotransferase: Psta_4386.

This pathway is Novobiocin biosynthesis - Pirellula staleyi.
KEGG pathway psl00401
Class: Metabolism > Biosynthesis of other secondary metabolites
